Menaquinone biosynthesis in Levilactobacillus senmaizukei DSM 21775 = NBRC 103853

Class: Quinol/quinone metabolism. Proteins placed by automatic annotation (unreviewed entries).

Sub-pathway: menaquinol from 1,4-dihydroxy-2-naphthoate
Step 2 of 2: demethylmenaquinone methyltransferase (EC 2.1.1.163). Genes: menG (FD13_GL000118, A0A0R2DR74)
  a 2-demethylmenaquinol + S-adenosyl-L-methionine = a menaquinol + S-adenosyl-L-homocysteine + H(+) [RHEA:42640]
